# Biosynthesis of unsaturated fatty acids - Sinorhizobium mexicanum
KEGG pathway emx01040
Organism: Sinorhizobium mexicanum (Prokaryotes > Bacteria > Alphaproteobacteria > Sinorhizobium)
Genes are placed on KEGG's reference pathway by orthology. The organism may not use every step.
Class: Metabolism > Lipid metabolism

Reactions
* Palmitoyl-CoA => Hexadecanoic acid. Palmitoyl-CoA + H2O <=> CoA + Hexadecanoic acid (R01274, EC 3.1.2.2, 3.1.2.20, 3.1.2.-). Catalysed by acyl-CoA thioesterase I: FKV68_20000; acyl-CoA thioesterase II: tesB (FKV68_19785); acyl-CoA thioesterase: FKV68_10885.
